A KEGG organism pathway
Organism: Cystobacter fuscus (Prokaryotes > Bacteria > Myxococcota > Cystobacter)
Projected from a reference pathway through KEGG orthologs, so not all of it need apply to this organism.

## Reaction sequence 1
1. L-Aspartate => 4-Phospho-L-aspartate. ATP + L-Aspartate <=> ADP + 4-Phospho-L-aspartate (R00480, EC 2.7.2.4). Catalysed by aspartate kinase: CYFUS_003161, CYFUS_004307, CYFUS_006411, CYFUS_006640, CYFUS_007182; bifunctional aspartokinase / homoserine dehydrogenase 1: CYFUS_004584.
2. 4-Phospho-L-aspartate => L-Aspartate 4-semialdehyde. L-Aspartate 4-semialdehyde + Orthophosphate + NADP+ <=> 4-Phospho-L-aspartate + NADPH + H+ (R02291, EC 1.2.1.11). Catalysed by aspartate-semialdehyde dehydrogenase: CYFUS_002842, CYFUS_003160, CYFUS_006313.
3. L-Aspartate 4-semialdehyde <=> L-Homoserine. L-Homoserine + NAD+ <=> L-Aspartate 4-semialdehyde + NADH + H+ (R01773, EC 1.1.1.3). Catalysed by homoserine dehydrogenase: CYFUS_003837; bifunctional aspartokinase / homoserine dehydrogenase 1: CYFUS_004584. Alternatively: L-Homoserine + NADP+ <=> L-Aspartate 4-semialdehyde + NADPH + H+ (R01775, EC 1.1.1.3). Catalysed by homoserine dehydrogenase: CYFUS_003837; bifunctional aspartokinase / homoserine dehydrogenase 1: CYFUS_004584.
4. L-Homoserine => O-Phospho-L-homoserine. ATP + L-Homoserine <=> ADP + O-Phospho-L-homoserine (R01771, EC 2.7.1.39). Catalysed by homoserine kinase type II: CYFUS_002805.
5. O-Phospho-L-homoserine => L-Threonine. O-Phospho-L-homoserine + H2O <=> L-Threonine + Orthophosphate (R01466, EC 4.2.3.1). Catalysed by threonine synthase: CYFUS_004276, CYFUS_008791.

## Reaction sequence 2
1. 3-Phospho-D-glycerate <=> 3-Phosphonooxypyruvate. 3-Phospho-D-glycerate + NAD+ <=> 3-Phosphonooxypyruvate + NADH + H+ (R01513, EC 1.1.1.95). Catalysed by D-3-phosphoglycerate dehydrogenase / 2-oxoglutarate reductase: CYFUS_008776.
2. 3-Phosphonooxypyruvate <=> O-Phospho-L-serine. O-Phospho-L-serine + 2-Oxoglutarate <=> 3-Phosphonooxypyruvate + L-Glutamate (R04173, EC 2.6.1.52). Catalysed by phosphoserine aminotransferase: CYFUS_006675.
3. O-Phospho-L-serine => L-Serine. O-Phospho-L-serine + H2O <=> L-Serine + Orthophosphate (R00582, EC 3.1.3.3). Catalysed by phosphoserine phosphatase: CYFUS_001442.

## Reaction sequence 3
1. Glycine + Lipoylprotein <=> [Protein]-S8-aminomethyldihydrolipoyllysine + CO2 (R03425, EC 1.4.4.2). Catalysed by glycine cleavage system P protein (glycine dehydrogenase): CYFUS_006325.
2. [Protein]-S8-aminomethyldihydrolipoyllysine + Tetrahydrofolate <=> Dihydrolipoylprotein + 5,10-Methylenetetrahydrofolate + Ammonia (R04125, EC 2.1.2.10). Catalysed by glycine cleavage system T protein (aminomethyltransferase): CYFUS_006327.
3. Dihydrolipoylprotein => Lipoylprotein. Dihydrolipoylprotein + NAD+ <=> Lipoylprotein + NADH + H+ (R03815, EC 1.8.1.4). Catalysed by dihydrolipoyl dehydrogenase: CYFUS_003754.
4. From the substrate of step 2: Glycine + Tetrahydrofolate => Ammonia + 5,10-Methylenetetrahydrofolate. Glycine + Tetrahydrofolate + NAD+ <=> 5,10-Methylenetetrahydrofolate + Ammonia + CO2 + NADH + H+ (R01221, EC 1.4.1.27). Catalysed by glycine cleavage system P protein (glycine dehydrogenase): CYFUS_006325; dihydrolipoyl dehydrogenase: CYFUS_003754; glycine cleavage system T protein (aminomethyltransferase): CYFUS_006327; glycine cleavage system H protein: CYFUS_006326.

## Reaction sequence 4
1. L-Serine + L-Homocysteine => L-Cystathionine. L-Serine + L-Homocysteine <=> L-Cystathionine + H2O (R01290, EC 4.2.1.22). Catalysed by cystathionine beta-synthase: CYFUS_002940, CYFUS_007757.
2. L-Cystathionine <=> L-Cysteine. L-Cystathionine + H2O <=> L-Cysteine + Ammonia + 2-Oxobutanoate (R01001, EC 4.4.1.1). Catalysed by cystathionine gamma-lyase: CYFUS_007760.

## Reaction sequence 5 (genes listed for only part of it)
1. Betaine => N,N-Dimethylglycine. Reaction R13016. No gene is listed for this step.
2. N,N-Dimethylglycine => Sarcosine. Reaction R01564 or R01565 or R13028. No gene is listed for this step.
3. Sarcosine => Glycine. Sarcosine + H2O + Oxygen <=> Glycine + Formaldehyde + Hydrogen peroxide (R00610, EC 1.5.3.1). Catalysed by sarcosine oxidase: CYFUS_006178.
4. Glycine <=> L-Serine. 5,10-Methylenetetrahydrofolate + Glycine + H2O <=> Tetrahydrofolate + L-Serine (R00945, EC 2.1.2.1). Catalysed by glycine hydroxymethyltransferase: CYFUS_003474.
5. L-Serine => Pyruvate. L-Serine <=> Pyruvate + Ammonia (R00220, EC 4.3.1.17, 4.3.1.19). Catalysed by L-serine dehydratase: CYFUS_003112; threonine dehydratase: CYFUS_008158.

## Further reactions
* L-2,4-Diaminobutanoate => 1,3-Diaminopropane. L-2,4-Diaminobutanoate <=> 1,3-Diaminopropane + CO2 (R07650, EC 4.1.1.86). Catalysed by L-2,4-diaminobutyrate decarboxylase: CYFUS_009368.
* L-Threonine <=> Glycine. L-Threonine <=> Glycine + Acetaldehyde (R00751, EC 4.1.2.48). Catalysed by threonine aldolase: CYFUS_002114, CYFUS_006578.
* Aminoacetone => Methylglyoxal. Aminoacetone + H2O + Oxygen <=> Methylglyoxal + Ammonia + Hydrogen peroxide (R02529, EC 1.4.3.21, 1.4.3.4). Catalysed by monoamine oxidase: CYFUS_003186; primary-amine oxidase: CYFUS_001282.
* Glycine <=> Glyoxylate. Glycine + 2-Oxoglutarate <=> Glyoxylate + L-Glutamate (R00372, EC 2.6.1.44). Catalysed by alanine-glyoxylate transaminase / serine-glyoxylate transaminase / serine-pyruvate transaminase: CYFUS_003553.
* Glycine <=> L-Allothreonine. L-Allothreonine <=> Glycine + Acetaldehyde (R06171, EC 4.1.2.48). Catalysed by threonine aldolase: CYFUS_002114, CYFUS_006578.
* L-Allothreonine => L-2-Amino-3-oxobutanoic acid. L-Allothreonine + NADP+ <=> L-2-Amino-3-oxobutanoic acid + NADPH + H+ (R10851, EC 1.1.1.381). Catalysed by 3-hydroxy acid dehydrogenase / malonic semialdehyde reductase: CYFUS_000213.
* L-Threonine => 2-Oxobutanoate. L-Threonine <=> 2-Oxobutanoate + Ammonia (R00996, EC 4.3.1.19). Catalysed by threonine dehydratase: CYFUS_008158.
* L-Serine <=> Hydroxypyruvate. L-Serine + Pyruvate <=> Hydroxypyruvate + L-Alanine (R00585, EC 2.6.1.51). Catalysed by alanine-glyoxylate transaminase / serine-glyoxylate transaminase / serine-pyruvate transaminase: CYFUS_003553.
* L-Serine <=> Glycine. L-Serine + Glyoxylate <=> Hydroxypyruvate + Glycine (R00588, EC 2.6.1.45). Catalysed by alanine-glyoxylate transaminase / serine-glyoxylate transaminase / serine-pyruvate transaminase: CYFUS_003553.
* L-Serine <=> D-Serine (R00589, EC 5.1.1.10). Catalysed by amino-acid racemase: CYFUS_009033.
* L-Serine => L-Cysteine. L-Serine + Hydrogen sulfide <=> L-Cysteine + H2O (R00891, EC 4.2.1.22). Catalysed by cystathionine beta-synthase: CYFUS_002940, CYFUS_007757.
* L-Serine => Phosphatidylserine. CDP-diacylglycerol + L-Serine <=> CMP + Phosphatidylserine (R01800, EC 2.7.8.8). Catalysed by CDP-diacylglycerol---serine O-phosphatidyltransferase: CYFUS_002119, CYFUS_003408.
* L-Serine => L-Tryptophan. L-Serine + Indoleglycerol phosphate <=> L-Tryptophan + D-Glyceraldehyde 3-phosphate + H2O (R02722, EC 4.2.1.20). Catalysed by tryptophan synthase alpha chain: CYFUS_008486; tryptophan synthase beta chain: CYFUS_008485; tryptophan synthase beta chain: CYFUS_001258, CYFUS_004693.
* D-Glycerate => 2-Phospho-D-glycerate. D-Glycerate + ATP <=> 2-Phospho-D-glycerate + ADP (R08572, EC 2.7.1.165). Catalysed by glycerate 2-kinase: CYFUS_007791.
* 2-Phospho-D-glycerate <=> 3-Phospho-D-glycerate (R01518, EC 5.4.2.11, 5.4.2.12). Catalysed by 2,3-bisphosphoglycerate-dependent phosphoglycerate mutase: CYFUS_009511; 2,3-bisphosphoglycerate-independent phosphoglycerate mutase: CYFUS_003153; 2,3-bisphosphoglycerate-dependent phosphoglycerate mutase: CYFUS_002919.

This pathway is Glycine, serine and threonine metabolism - Cystobacter fuscus.
KEGG pathway cfus00260
Class: Metabolism > Amino acid metabolism

## Modules complete in this genome
* Serine biosynthesis, glycerate-3P => serine (M00020)
* Cysteine biosynthesis, homocysteine + serine => cysteine (M00338)
* Threonine biosynthesis, aspartate => homoserine => threonine (M00018)
* Glycine cleavage system (M00621)
